Organism: Musa acuminata
Source: MapMan bin assignment (PLAZA 5.0)

Genes assigned to this bin (1):
- Ma01_g03650

MapMan bin: Enzyme classification > EC_1 oxidoreductases > EC_1.8 oxidoreductase acting on sulfur group of donor
Identifier: 50.1.8
Parent bin: Enzyme classification > EC_1 oxidoreductases
